A KEGG organism pathway
Organism: Lysinibacillus capsici (Prokaryotes > Bacteria > Bacilli > Lysinibacillus)
Derived from the reference map by orthology, which does not show that the pathway is active here.

Genes
  rpoB (ICJ70_01165): DNA-directed RNA polymerase subunit beta [K03043; EC 2.7.7.6]
  rpoC (ICJ70_01170): DNA-directed RNA polymerase subunit beta' [K03046; EC 2.7.7.6]
  ICJ70_01365: DNA-directed RNA polymerase subunit alpha [K03040; EC 2.7.7.6]
  ICJ70_19570: DNA-directed RNA polymerase subunit omega [K03060; EC 2.7.7.6]
  rpoE (ICJ70_21600): DNA-directed RNA polymerase subunit delta [K03048]

The pathway described above: RNA polymerase - Lysinibacillus capsici
KEGG pathway lcap03020
Class: Genetic Information Processing > Transcription
